Pathway: Toluene degradation - Dickeya fangzhongdai DSM 101947
KEGG pathway dfn00623
Organism: Dickeya fangzhongdai DSM 101947 (Prokaryotes > Bacteria > Enterobacteria > Dickeya)
Projected from a reference pathway through KEGG orthologs, so not all of it need apply to this organism.
Class: Metabolism > Xenobiotics biodegradation and metabolism

Reactions:
  3-Chloro-2-methyldienelactone => 3-Chloro-2-methylmaleylacetate. 3-Chloro-2-methyldienelactone + H2O <=> 3-Chloro-2-methylmaleylacetate (R09220, EC 3.1.1.45). Catalysed by carboxymethylenebutenolidase: CVE23_00940.
  2-Chloro-5-methyl-cis-dienelactone => 2-Chloro-5-methylmaleylacetate. 2-Chloro-5-methyl-cis-dienelactone + H2O <=> 2-Chloro-5-methylmaleylacetate (R09222, EC 3.1.1.45). Catalysed by carboxymethylenebutenolidase: CVE23_00940.

Compounds on the reference map, across all species:
Succinyl-CoA; 4-Hydroxybenzoate; Benzoate; 3,4-Dihydroxybenzoate; Benzaldehyde; Benzoyl-CoA; Benzyl alcohol; 3-Hydroxybenzoate; 4-Hydroxybenzaldehyde; Toluene; 3-Cresol; 4-Cresol; o-Cresol; 4-Sulfobenzoate; 2,3-Dihydroxytoluene; 3-Hydroxybenzaldehyde; 3-Hydroxybenzyl alcohol; 3-Methyl-cis,cis-hexadienedioate; 3-Methylmuconolactone; 4-Methylmuconolactone; Toluene-cis-dihydrodiol; Toluene-4-sulfonate; 4-Sulfobenzyl alcohol; 4-Sulfobenzaldehyde; 4-Methylcatechol; Benzylsuccinate; Benzylsuccinyl-CoA; E-Phenylitaconyl-CoA; (2S)-[(R)-Hydroxy(phenyl)methyl]succinyl-CoA; (S)-2-Benzoylsuccinyl-CoA; 2,4-Dimethylphenol; 2,4-Dichlorotoluene; 4,6-Dichloro-3-methyl-cis-1,2-dihydroxycyclohexa-3,5-diene; 4,6-Dichloro-3-methylcatechol; 3,5-Dichloro-2-methylmuconate; 2-Chloro-5-methyl-cis-dienelactone; 2-Chloro-5-methylmaleylacetate; 5-Methylmaleylacetate; 2-Methyl-3-oxoadipate; 3,5-Dichloro-2-methylmuconolactone; 3-Chloro-2-methyldienelactone; 3-Chloro-2-methylmaleylacetate; 4-Methyl-3-oxoadipate-enol-lactone; 4-Methyl-3-oxoadipate; 4-Hydroxy-3-methylbenzaldehyde; 4-Hydroxy-3-methylbenzoate; 4-Hydroxyisophthalate

Related pathways:
  Benzoate degradation
